# Phytohormone action > jasmonic acid > biosynthesis > allene oxidase synthase (AOS)

Organism: Miscanthus sinensis
Source: MapMan bin assignment (PLAZA 5.0)

Genes assigned to this bin (3):
- Misin01G428600
- Misin02G055300
- Misin02G438500

Identifier: 11.7.1.3
Parent bin: Phytohormone action > jasmonic acid > biosynthesis
